Lipopolysaccharide biosynthesis - Castellaniella defragrans
KEGG pathway cdn00540
Organism: Castellaniella defragrans (Prokaryotes > Bacteria > Betaproteobacteria > Castellaniella)
Genes are placed on KEGG's reference pathway by orthology. The organism may not use every step.
Class: Metabolism > Glycan biosynthesis and metabolism

KDO2-lipid A biosynthesis, Raetz pathway, LpxL-LpxM type (module M00060, partly present)
Step 1: UDP-N-acetyl-alpha-D-glucosamine => UDP-3-O-(3-hydroxytetradecanoyl)-N-acetylglucosamine. (3R)-3-Hydroxytetradecanoyl-[acyl-carrier protein] + UDP-N-acetyl-alpha-D-glucosamine <=> Acyl-carrier protein + UDP-3-O-(3-hydroxytetradecanoyl)-N-acetylglucosamine (R04567, EC 2.3.1.129). Catalysed by UDP-N-acetylglucosamine acyltransferase: BN940_09941.
Step 2: UDP-3-O-(3-hydroxytetradecanoyl)-N-acetylglucosamine => UDP-3-O-(3-hydroxytetradecanoyl)-D-glucosamine. UDP-3-O-(3-hydroxytetradecanoyl)-N-acetylglucosamine + H2O <=> UDP-3-O-(3-hydroxytetradecanoyl)-D-glucosamine + Acetate (R04587, EC 3.5.1.108). Catalysed by UDP-3-O-[3-hydroxymyristoyl] N-acetylglucosamine deacetylase: BN940_16676.
Step 3: UDP-3-O-(3-hydroxytetradecanoyl)-D-glucosamine => UDP-2,3-bis(3-hydroxytetradecanoyl)glucosamine. UDP-3-O-(3-hydroxytetradecanoyl)-D-glucosamine + (3R)-3-Hydroxytetradecanoyl-[acyl-carrier protein] <=> UDP-2,3-bis(3-hydroxytetradecanoyl)glucosamine + Acyl-carrier protein (R04550, EC 2.3.1.191). Catalysed by UDP-3-O-[3-hydroxymyristoyl] glucosamine N-acyltransferase: BN940_09931.
Step 4: UDP-2,3-bis(3-hydroxytetradecanoyl)glucosamine => Lipid X. UDP-2,3-bis(3-hydroxytetradecanoyl)glucosamine + H2O <=> UMP + Lipid X (R04549, EC 3.6.1.54). Catalysed by UDP-2,3-diacylglucosamine hydrolase: BN940_04856.
Step 5: UDP-2,3-bis(3-hydroxytetradecanoyl)glucosamine + Lipid X => Lipid A disaccharide. UDP-2,3-bis(3-hydroxytetradecanoyl)glucosamine + Lipid X <=> UDP + Lipid A disaccharide (R04606, EC 2.4.1.182). Catalysed by lipid-A-disaccharide synthase: BN940_09946.
Step 6: Lipid A disaccharide => 2,3,2'3'-Tetrakis(3-hydroxytetradecanoyl)-D-glucosaminyl-1,6-beta-D-glucosamine 1,4'-bisphosphate. ATP + Lipid A disaccharide <=> ADP + 2,3,2'3'-Tetrakis(3-hydroxytetradecanoyl)-D-glucosaminyl-1,6-beta-D-glucosamine 1,4'-bisphosphate (R04657, EC 2.7.1.130). Catalysed by tetraacyldisaccharide 4'-kinase: BN940_11501.
Step 7: 2,3,2'3'-Tetrakis(3-hydroxytetradecanoyl)-D-glucosaminyl-1,6-beta-D-glucosamine 1,4'-bisphosphate => 3-Deoxy-D-manno-octulosonyl-lipid IV(A). 2,3,2'3'-Tetrakis(3-hydroxytetradecanoyl)-D-glucosaminyl-1,6-beta-D-glucosamine 1,4'-bisphosphate + CMP-3-deoxy-D-manno-octulosonate <=> 3-Deoxy-D-manno-octulosonyl-lipid IV(A) + CMP (R04658, EC 2.4.99.12). Catalysed by 3-deoxy-D-manno-octulosonic-acid transferase: BN940_02101.
Step 8: 3-Deoxy-D-manno-octulosonyl-lipid IV(A) => KDO2-lipid IVA. 3-Deoxy-D-manno-octulosonyl-lipid IV(A) + CMP-3-deoxy-D-manno-octulosonate <=> KDO2-lipid IVA + CMP (R05074, EC 2.4.99.13). Catalysed by 3-deoxy-D-manno-octulosonic-acid transferase: BN940_02101.
Step 9: KDO2-lipid IVA => Lauroyl-KDO2-lipid IV(A). Dodecanoyl-[acyl-carrier protein] + KDO2-lipid IVA <=> Lauroyl-KDO2-lipid IV(A) + Acyl-carrier protein (R05146, EC 2.3.1.241). Catalysed by Kdo2-lipid IVA lauroyltransferase/acyltransferase: BN940_02301, BN940_02306.
Step 10: Lauroyl-KDO2-lipid IV(A) => KDO2-lipid A. Reaction R05075. No gene is listed for this step.

Further reactions
* 3-Deoxy-D-manno-octulosonyl-lipid IV(A) => 4-O-Phospho-alpha-Kdo-(2->6)-lipid IVA. 3-Deoxy-D-manno-octulosonyl-lipid IV(A) + ATP <=> 4-O-Phospho-alpha-Kdo-(2->6)-lipid IVA + ADP (R09767, EC 2.7.1.166). Catalysed by 3-deoxy-D-manno-octulosonic acid kinase: BN940_12431.
* Octadecanoyl-[acyl-carrier protein] + H. pylori KDO2-lipid IVA <=> Stearoyl-KDO2-lipid IVA + Acyl-carrier protein (R12193, EC 2.3.1.-). Catalysed by Kdo2-lipid IVA lauroyltransferase/acyltransferase: BN940_02301, BN940_02306.
* 3-Deoxy-D-manno-octulosonyl-lipid IV(A) + CMP-3-deoxy-D-manno-octulosonate <=> Di[3-deoxy-D-manno-octulosonyl]-lipid IV(A) + CMP (R06285, EC 2.4.99.13). Catalysed by 3-deoxy-D-manno-octulosonic-acid transferase: BN940_02101.

Other genes on the map
* BN940_02096: Lipopolysaccharide heptosyltransferase I [K02841; EC 2.4.99.23]
* BN940_12301: ADP-heptose--lipooligosaccharide heptosyltransferase II [K02843; EC 2.4.99.24]
